Selenocysteinyl-tRNA(Sec) biosynthesis in Vibrio celticus

Class: Aminoacyl-tRNA biosynthesis. Proteins placed by automatic annotation (unreviewed entries).

Sub-pathway: L-seryl-tRNA(Sec) from L-serine and tRNA(Sec)
Step 1 of 1: serine--tRNA ligase (EC 6.1.1.11). Genes: serS (VCE7224_00914, A0A1C3JAH5)
  tRNA(Ser) + L-serine + ATP = L-seryl-tRNA(Ser) + AMP + diphosphate + H(+) [RHEA:12292]
  tRNA(Sec) + L-serine + ATP = L-seryl-tRNA(Sec) + AMP + diphosphate + H(+) [RHEA:42580]
